Organism: Candidatus Uzinura diaspidicola str. ASNER. Proteins placed by automatic annotation (unreviewed entries).

Sub-pathway: L-threonine from L-aspartate
Step 1 of 5: aspartate kinase (EC 2.7.2.4); homoserine dehydrogenase (EC 1.1.1.3). Genes: thrA (ASNER_200, L7VJR1)
  L-aspartate + ATP = 4-phospho-L-aspartate + ADP [RHEA:23776]
  L-homoserine + NADP(+) = L-aspartate 4-semialdehyde + NADPH + H(+) [RHEA:15761]
Step 4 of 5: homoserine kinase (EC 2.7.1.39). Genes: thrB (ASNER_199, L7VKD5)
  L-homoserine + ATP = O-phospho-L-homoserine + ADP + H(+) [RHEA:13985]

Pathway: L-threonine biosynthesis (amino-acid biosynthesis) in Candidatus Uzinura diaspidicola str. ASNER.
